Inorganic Ion Transport and Metabolism in Clostridium cavendishii DSM 21758
Subsystem of EMBL GEMs Clostridium cavendishii DSM 21758, a genome-scale metabolic model of Clostridium cavendishii DSM 21758. It holds 23 reactions and 11 genes.
The model file names no subsystems; reactions are grouped by the subsystem or pathway that their identifiers have in BiGG, VMH, KEGG or MetaCyc, so a group may be only a fragment of its pathway.

1. Calcium (Ca+2) transport out via proton antiport (periplasm) (CA2t3pp)
   Calcium [cytosol] + H+ [periplasm] → H+ [cytosol] + Calcium [periplasm]
   Genes: WP_072990103.1

2. Chloride transport out via proton antiport (2:1) (periplasm) (CLt3_2pp)
   H+ [cytosol] + 2 Chloride [periplasm] → 2 Chloride [cytosol] + H+ [periplasm]

3. Copper transport in via permease (no H+) (CU2tpp)
   Cu2+ [periplasm] → Cu2+ [cytosol]
   Genes: WP_072985313.1

4. Enterochelin Esterase (ENTERES), EC 3.1.1
   Enterochelin + 3 H2O → 3 2,3-dihydroxybenzoylserine + 3 H+  (cytosol)

5. Potassium transport out via proton antiport (periplasm) (Kt3pp)
   Potassium [cytosol] + H+ [periplasm] → H+ [cytosol] + Potassium [periplasm]
   Genes: WP_072991858.1

6. Magnesium (Mg+2) ABC transporter (ubtake, periplasm) (MG2uabcpp), EC 3.6.3.2
   ATP [cytosol] + H2O [cytosol] + Magnesium [periplasm] → ADP [cytosol] + H+ [cytosol] + Magnesium [cytosol] + Phosphate [cytosol]
   Genes: WP_072985259.1 or WP_072986193.1 or WP_072991939.1 or WP_072992539.1

7. Nitrious oxide transport (diffusion) (N2Otpp)
   Nitrous oxide [periplasm] ⇌ Nitrous oxide [cytosol]
   Genes: none (spontaneous)

8. Sodium transport out via proton antiport (cytoplasm to periplasm) (NAt3pp)
   Sodium [cytosol] + H+ [periplasm] → H+ [cytosol] + Sodium [periplasm]
   Genes: WP_072991858.1

9. Ammonia reversible transport (periplasm) (NH4tpp)
   Ammonium [periplasm] ⇌ Ammonium [cytosol]
   Genes: none (spontaneous)

10. Sulfate transport in via proton symport (periplasm to cytoplasm) (SO4t2pp)
   H+ [periplasm] + Sulfate [periplasm] → H+ [cytosol] + Sulfate [cytosol]
   Genes: WP_072986225.1

11. Cadmium (Cd+2) transport out via proton antiport (periplasm) (CD2t3pp)
   Cadmium [cytosol] + H+ [periplasm] → H+ [cytosol] + Cadmium [periplasm]
   Genes: WP_072985186.1 or WP_072991123.1

12. Cadmium (+2) transport in via permease (no H+) (CD2tpp)
   Cadmium [periplasm] → Cadmium [cytosol]
   Genes: WP_072985313.1

13. Cobalt (Co+2) transport out via proton antiport (periplasm) (COBALT2t3pp)
   Co2+ [cytosol] + H+ [periplasm] → H+ [cytosol] + Co2+ [periplasm]
   Genes: WP_072985186.1 or WP_072991123.1

14. Cobalt transport in via permease (no H+) (COBALT2tpp)
   Co2+ [periplasm] → Co2+ [cytosol]
   Genes: WP_072985313.1

15. Iron (Fe+2) transport out via proton antiport (periplasm) (FE2t3pp)
   Fe2+ [cytosol] + H+ [periplasm] → H+ [cytosol] + Fe2+ [periplasm]
   Genes: WP_072985186.1 or WP_072991123.1

16. Iron (+2) transport in via permease (no H+) (FE2tpp)
   Fe2+ [periplasm] → Fe2+ [cytosol]
   Genes: WP_072985313.1

17. Manganese (Mn+2) transport out via proton antiport (periplasm) (MN2t3pp)
   Mn2+ [cytosol] + H+ [periplasm] → H+ [cytosol] + Mn2+ [periplasm]
   Genes: WP_072985186.1 or WP_072991123.1

18. Manganese transport in via permease (no H+) (MN2tpp)
   Mn2+ [periplasm] → Mn2+ [cytosol]
   Genes: WP_072985313.1

19. Nickle (Ni+2) transport out via proton antiport (periplasm) (NI2t3pp)
   Nickel [cytosol] + H+ [periplasm] → H+ [cytosol] + Nickel [periplasm]
   Genes: WP_072985186.1 or WP_072991123.1

20. Nickel transport via ABC system (uptake, periplasm) (NI2uabcpp), EC 3.6.3.24
   ATP [cytosol] + H2O [cytosol] + Nickel [periplasm] → ADP [cytosol] + H+ [cytosol] + Nickel [cytosol] + Phosphate [cytosol]
   Genes: WP_072991939.1

21. Zinc (Zn+2) ABC transporter, efflux (periplasm) (ZN2abcpp), EC 3.6.3.5
   ATP [cytosol] + H2O [cytosol] + Zinc [cytosol] → ADP [cytosol] + H+ [cytosol] + Phosphate [cytosol] + Zinc [periplasm]
   Genes: WP_072987797.1

22. Zinc transport in via permease (no H+) (ZN2tpp)
   Zinc [periplasm] → Zinc [cytosol]
   Genes: WP_072985313.1

23. Zinc (Zn+2) transport out via proton antiport (periplasm) (ZN2t3pp)
   Zinc [cytosol] + H+ [periplasm] → H+ [cytosol] + Zinc [periplasm]
   Genes: WP_072985186.1 or WP_072991123.1